Folate Metabolism in Lacinutrix venerupis DOK2 8
Subsystem of EMBL GEMs Lacinutrix venerupis DOK2 8, a genome-scale metabolic model of Lacinutrix venerupis DOK2 8. It holds 13 reactions and 8 genes.
The model file names no subsystems; reactions are grouped by the subsystem or pathway that their identifiers have in BiGG, VMH, KEGG or MetaCyc, so a group may be only a fragment of its pathway.

1. Glycolaldehyde dehydrogenase (GCALDD), EC 1.2.1.21
   Glycolaldehyde + H2O + NAD+ => Glycolate + 2 H+ + NADH  (cytosol)
   Genes: WP_076733251.1

2. 2-amino-4-hydroxy-6-hydroxymethyldihydropteridine diphosphokinase (HPPK)
   ATP + 2 Amino 4 hydroxy 6 hydroxymethyl 7 8 dihydropteridine => AMP + H+ + 2 Amino 4 hydroxy 6 hydroxymethyl 7 8 dihydropteridine diphosphate  (cytosol)

3. Dihydropteroate synthase (FOLD3), EC 2.5.1.15
   4-Aminobenzoate + 2 Amino 4 hydroxy 6 hydroxymethyl 7 8 dihydropteridine diphosphate => Dihydropteroate + Diphosphate  (cytosol)
   Genes: WP_076732254.1

4. Methylenetetrahydrofolate dehydrogenase (NADP) (MTHFD), EC 1.5.1.5
   5,10-Methylenetetrahydrofolate + NADP+ <=> 5,10-Methenyltetrahydrofolate + NADPH  (cytosol)
   Genes: WP_076732150.1

5. Methenyltetrahydrofolate cyclohydrolase (MTHFC), EC 3.5.4.9
   H2O + 5,10-Methenyltetrahydrofolate <=> 10-Formyltetrahydrofolate + H+  (cytosol)
   Genes: WP_076732150.1

6. Formyltetrahydrofolate deformylase (FTHFD), EC 3.5.1.10
   10-Formyltetrahydrofolate + H2O => Formate + H+ + 5,6,7,8-Tetrahydrofolate  (cytosol)
   Genes: WP_076732283.1

7. Formate-tetrahydrofolate ligase (FTHFLi), EC 6.3.4.3
   ATP + Formate + 5,6,7,8-Tetrahydrofolate => 10-Formyltetrahydrofolate + ADP + Phosphate  (cytosol)
   Genes: WP_076732150.1

8. Tetrahydrofolate aminomethyltransferase (THFAT), EC 2.1.2.10
   H2O + 5,10-Methenyltetrahydrofolate => 5-Formyltetrahydrofolate + H+  (cytosol)
   Genes: WP_076732873.1

9. Aminomethyltransferase (FOMETRi), EC 2.1.2.10
   5-Formyltetrahydrofolate + H+ => H2O + 5,10-Methenyltetrahydrofolate  (cytosol)
   Genes: WP_076731748.1

10. 5,10-methylenetetrahydrofolate reductase (NADH) (MTHFR2), EC 1.5.1.20
   2 H+ + 5,10-Methylenetetrahydrofolate + NADH => 5-Methyltetrahydrofolate + NAD+  (cytosol)
   Genes: WP_076734011.1

11. 5,10-methylenetetrahydrofolate reductase (NADH) (MTHFR2_1), EC 1.5.1.20
   H+ + 5,10-Methylenetetrahydrofolate + NADH => 5-Methyltetrahydrofolate + NAD+  (cytosol)
   Genes: WP_076734011.1

12. Dihydrofolate reductase (DHFOR2)
   7,8-Dihydrofolate + NADP+ <=> NADPH + Folate  (cytosol)
   Genes: WP_076734096.1

13. Folate reductase (FOLR2), EC 1.5.1.3
   NADPH + Folate => 7,8-Dihydrofolate + NADP+  (cytosol)
   Genes: WP_076734096.1